Murein Biosynthesis in Sulfurovum riftiae 1812E
Subsystem of EMBL GEMs Sulfurovum riftiae 1812E, a genome-scale metabolic model of Sulfurovum riftiae 1812E. It holds 11 reactions and 4 genes.
The model file names no subsystems; reactions are grouped by the subsystem or pathway that their identifiers have in BiGG, VMH, KEGG or MetaCyc, so a group may be only a fragment of its pathway.

reaction | equation | compartment | EC | gene rule | PMID
MDDCP5pp: Murein D,D-carboxypeptidase (murein5p3p) (periplasm) | H2O + Two linked disacharide pentapeptide and tripeptide murein units (uncrosslinked, middle of chain) => D-Alanine + Two linked disacharide tetrapeptide and tripeptide murein units (uncrosslinked, middle of chain) | periplasm | 3.4.16.4 | WP_067329399.1 | -
MPTG: Murein polymerizing transglycosylase | 2 Undecaprenyl-diphospho-N-acetylmuramoyl-(N-acetylglucosamine)-L-ala-D-glu-meso-2,6-diaminopimeloyl-D-ala-D-ala [cytosol] => 2 H+ [cytosol] + 2 Undecaprenyl diphosphate [cytosol] + Two linked disacharide pentapeptide murein units (uncrosslinked, middle of chain) [periplasm] | several | - | WP_067329901.1 | -
MCTP1App: Murein crosslinking transpeptidase 1A:(A2pm->D-ala) (periplasm) | Two linked disacharide pentapeptide murein units (uncrosslinked, middle of chain) => D-Alanine + Two disacharide linked murein units, pentapeptide crosslinked tetrapeptide (A2pm->D-ala) (middle of chain) | periplasm | - | WP_067329923.1 or WP_067331882.1 | -
MDDCP1pp: Murein D,D-carboxypeptidase (murein5px4p) (periplasm) | H2O + Two disacharide linked murein units, pentapeptide crosslinked tetrapeptide (A2pm->D-ala) (middle of chain) => D-Alanine + Two disacharide linked murein units, tetrapeptide corsslinked tetrapeptide (A2pm->D-ala) (middle of chain) | periplasm | 3.4.16.4 | WP_067329399.1 | -
MCTP1Bpp: Murein crosslinking transpeptidase 1B:(A2pm->A2pm) (periplasm) | Two linked disacharide pentapeptide murein units (uncrosslinked, middle of chain) => D-Alanyl-D-alanine + Two disacharide linked murein units, pentapeptide corsslinked tripeptide (A2pm->A2pm) (middle of chain) | periplasm | - | WP_067331882.1 | -
MLDCP3App: Murein L,D-carboxypeptidase (murein5px3p) (periplasm) | H2O + Two disacharide linked murein units, pentapeptide corsslinked tripeptide (A2pm->A2pm) (middle of chain) => D-Alanyl-D-alanine + Two disacharide linked murein units, tripeptide crosslinked tripeptide (A2pm->A2pm) (middle of chain) | periplasm | 3.4.17.13 | - | -
MDDCP3pp: Murein D,D-carboxypeptidase (murein5p5p) (periplasm) | H2O + Two linked disacharide pentapeptide murein units (uncrosslinked, middle of chain) => D-Alanine + Two linked disacharide pentapeptide and tetrapeptide murein units (uncrosslinked, middle of chain) | periplasm | 3.4.16.4 | WP_067329399.1 | -
MDDCP4pp: Murein D,D-carboxypeptidase (murein5p4p) (periplasm) | H2O + Two linked disacharide pentapeptide and tetrapeptide murein units (uncrosslinked, middle of chain) => D-Alanine + Two linked disacharide tetrapeptide murein units (uncrosslinked, middle of chain) | periplasm | 3.4.16.4 | WP_067329399.1 | -
MPTG2: Murein polymerizing transglycosylase 2 (three linked units) | Undecaprenyl-diphospho-N-acetylmuramoyl-(N-acetylglucosamine)-L-ala-D-glu-meso-2,6-diaminopimeloyl-D-ala-D-ala [cytosol] + Two linked disacharide pentapeptide murein units (uncrosslinked, middle of chain) [periplasm] => H+ [cytosol] + Undecaprenyl diphosphate [cytosol] + Three linked disacharide pentapeptide murein units (uncrosslinked, middle of chain) [periplasm] | several | - | - | -
MCTP2App: Murein crosslinking transpeptidase 1A:(A2pm->D-ala) (periplasm) | Three linked disacharide pentapeptide murein units (uncrosslinked, middle of chain) => 2 D-Alanine + Three disacharide linked murein units (pentapeptide crosslinked tetrapeptide (A2pm->D-ala) tetrapeptide corsslinked tetrapeptide (A2pm->D-ala)) (middle of chain) | periplasm | - | WP_067329923.1 or WP_067331882.1 | -
MDDCP2pp: Murein D,D-carboxypeptidase (murein5px4px4p) (periplasm) | H2O + Three disacharide linked murein units (pentapeptide crosslinked tetrapeptide (A2pm->D-ala) tetrapeptide corsslinked tetrapeptide (A2pm->D-ala)) (middle of chain) => D-Alanine + Three disacharide linked murein units (tetrapeptide crosslinked tetrapeptide (A2pm->D-ala) & tetrapeptide corsslinked tetrapeptide (A2pm->D-ala)) (middle of chain) | periplasm | 3.4.16.4 | WP_067329399.1 | -